Glycolysis in Aidingimonas halophila DSM 19219
Subsystem of EMBL GEMs Aidingimonas halophila DSM 19219, a genome-scale metabolic model of Aidingimonas halophila DSM 19219. It holds 3 reactions and 2 genes.
The model file names no subsystems; reactions are grouped by the subsystem or pathway that their identifiers have in BiGG, VMH, KEGG or MetaCyc, so a group may be only a fragment of its pathway.

- ATP + 2 H+ + 2-Dehydro-D-gluconate → ADP + 6-Phospho-2-dehydro-D-gluconate in the cytosol. Dehydrogluconokinase (EC 2.7.1.13), encoded by WP_092571492.1.
- NADPH + 6-Phospho-2-dehydro-D-gluconate ⇌ 6-Phospho-D-gluconate + 2 H+ + NADP+ in the cytosol. Phosphogluconate 2 dehydrogenase (EC 1.1.1.43), encoded by WP_092571490.1.
- FAD [cytosol] + D-Gluconate [periplasm] ⇌ FADH2 [cytosol] + 2-Dehydro-D-gluconate [periplasm]. GADktpp (EC 1.1.99.3), no gene assigned.

Genes: WP_092571492.1, WP_092571490.1